AGORA2 Polynesia massiliensis MS3: Nucleotide interconversion
Organism: Polynesia massiliensis MS3
47 reactions and 43 genes.
Reactions are grouped by the subsystem they have in other AGORA2 strains.

1. Adenylate Kinase (ADK1), EC 2.7.4.3
   AMP + ATP <-> 2 ADP  (cytoplasm)
   Genes: Polynesia_massiliensis_MS3.RAST.CDS.1110
   Rhea 12976; KEGG R00127; MetaNetX MNXR95450

2. Adenylate Cyclase (ADNCYC), EC 4.6.1.1
   ATP -> 3,5-cyclic AMP(1-) + Diphosphate  (cytoplasm)
   Genes: Polynesia_massiliensis_MS3.RAST.CDS.6081 or Polynesia_massiliensis_MS3.RAST.CDS.6081
   Rhea 15392; KEGG R00089; MetaNetX MNXR95444

3. ADPribose Diphosphatase (ADPRDP), EC 3.6.1.13
   ADPribose + H2O -> AMP + 2 H+ + alpha-D-Ribose 5-phosphate  (cytoplasm)
   Genes: Polynesia_massiliensis_MS3.RAST.CDS.479 or Polynesia_massiliensis_MS3.RAST.CDS.4500 or Polynesia_massiliensis_MS3.RAST.CDS.6810
   MetaNetX MNXR95480

4. Adenylosuccinate Synthase (ADSS), EC 6.3.4.4
   L-aspartate + GTP + IMP -> N6-(1,2-Dicarboxyethyl)-AMP + GDP + 2 H+ + phosphate  (cytoplasm)
   Genes: Polynesia_massiliensis_MS3.RAST.CDS.2633
   Rhea 15756; KEGG R01135; MetaNetX MNXR95495

5. 3, 5-Bisphosphate Nucleotidase (BPNT), EC 3.1.3.7, 3.1.3.97
   H2O + adenosine 3,5-bismonophosphate(4-) -> AMP + phosphate  (cytoplasm)
   Rhea 10043; KEGG R00188; MetaNetX MNXR96321

6. ATPcytidine 5-Phosphotransferase (CYTDK1), EC 2.7.1.213, 2.7.1.48
   ATP + Cytidine -> ADP + CMP + H+  (cytoplasm)
   Genes: Polynesia_massiliensis_MS3.RAST.CDS.5783
   Rhea 24677; KEGG R00513; MetaNetX MNXR97041

7. cytidine kinase (GTP) (CYTDK2), EC 2.7.1.213, 2.7.1.48
   Cytidine + GTP -> CMP + GDP + H+  (cytoplasm)
   Genes: Polynesia_massiliensis_MS3.RAST.CDS.5783
   Rhea 28165; KEGG R00517; MetaNetX MNXR97042

8. ITPcytidine 5-phosphotransferase (CYTDK3), EC 2.7.4.14
   Cytidine + ITP(3-) -> CMP + H+ + IDP(3-)  (cytoplasm)
   Genes: Polynesia_massiliensis_MS3.RAST.CDS.3875 or Polynesia_massiliensis_MS3.RAST.CDS.3219 or Polynesia_massiliensis_MS3.RAST.CDS.3674 or Polynesia_massiliensis_MS3.RAST.CDS.427 or Polynesia_massiliensis_MS3.RAST.CDS.5143 or Polynesia_massiliensis_MS3.RAST.CDS.2470 or Polynesia_massiliensis_MS3.RAST.CDS.5966 or Polynesia_massiliensis_MS3.RAST.CDS.5144 or Polynesia_massiliensis_MS3.RAST.CDS.6044 or Polynesia_massiliensis_MS3.RAST.CDS.6351
   MetaNetX MNXR73711

9. Cytidylate Kinase (CMP) (CYTK1), EC 2.7.4.14, 2.7.4.25
   ATP + CMP <-> ADP + CDP  (cytoplasm)
   Genes: Polynesia_massiliensis_MS3.RAST.CDS.5144 or Polynesia_massiliensis_MS3.RAST.CDS.5966 or Polynesia_massiliensis_MS3.RAST.CDS.6044 or Polynesia_massiliensis_MS3.RAST.CDS.6351 or Polynesia_massiliensis_MS3.RAST.CDS.5143 or Polynesia_massiliensis_MS3.RAST.CDS.2470 or Polynesia_massiliensis_MS3.RAST.CDS.3219 or Polynesia_massiliensis_MS3.RAST.CDS.3674 or Polynesia_massiliensis_MS3.RAST.CDS.427 or Polynesia_massiliensis_MS3.RAST.CDS.3875
   Rhea 11603; KEGG R00512; MetaNetX MNXR97047

10. Ribonucleoside-Diphosphate Reductase (CDP) (RNDR3), EC 1.17.4.1
   CDP + Reduced thioredoxin -> dCDP + H2O + Oxidized thioredoxin  (cytoplasm)
   Genes: Polynesia_massiliensis_MS3.RAST.CDS.3815 or Polynesia_massiliensis_MS3.RAST.CDS.3814
   KEGG R02024; MetaNetX MNXR104064

11. Cytidylate Kinase (dCMP) (CYTK2), EC 2.7.4.13, 2.7.4.14, 2.7.4.25
   ATP + dCMP <-> ADP + dCDP  (cytoplasm)
   Genes: Polynesia_massiliensis_MS3.RAST.CDS.3875 or Polynesia_massiliensis_MS3.RAST.CDS.3674 or Polynesia_massiliensis_MS3.RAST.CDS.427 or Polynesia_massiliensis_MS3.RAST.CDS.3219 or Polynesia_massiliensis_MS3.RAST.CDS.5143 or Polynesia_massiliensis_MS3.RAST.CDS.2470 or Polynesia_massiliensis_MS3.RAST.CDS.6351 or Polynesia_massiliensis_MS3.RAST.CDS.5966 or Polynesia_massiliensis_MS3.RAST.CDS.5144 or Polynesia_massiliensis_MS3.RAST.CDS.6044
   Rhea 25097; KEGG R01665; MetaNetX MNXR97053

12. Deoxyguanylate Kinase (dGMP:ATP) (DGK1), EC 2.7.4.12, 2.7.4.13, 2.7.4.8
   ATP + dGMP <-> ADP + dGDP  (cytoplasm)
   Genes: Polynesia_massiliensis_MS3.RAST.CDS.7181 or Polynesia_massiliensis_MS3.RAST.CDS.3795
   Rhea 12700; KEGG R02090; MetaNetX MNXR97320

13. Deoxyuridine Phosphorylase (DURIPP), EC 2.4.2.1, 2.4.2.2, 2.4.2.3, 2.4.2.4
   Deoxyuridine + phosphate <-> 2-Deoxy-D-ribose 1-phosphate + uracil  (cytoplasm)
   Genes: Polynesia_massiliensis_MS3.RAST.CDS.2512 or Polynesia_massiliensis_MS3.RAST.CDS.2379
   Rhea 22827; KEGG R02484; MetaNetX MNXR97818

14. IMP Dehydrogenase (IMPD), EC 1.1.1.205
   H2O + IMP + NAD+ -> H+ + NADH + Xanthosine 5-phosphate  (cytoplasm)
   Genes: Polynesia_massiliensis_MS3.RAST.CDS.5145 or Polynesia_massiliensis_MS3.RAST.CDS.5153 or Polynesia_massiliensis_MS3.RAST.CDS.5599
   Rhea 11711; KEGG R01130; MetaNetX MNXR100830

15. GMP Synthase (GMPS2), EC 6.3.5.2
   ATP + L-glutamine + H2O + Xanthosine 5-phosphate -> AMP + L-glutamate + GMP + 2 H+ + Diphosphate  (cytoplasm)
   Genes: Polynesia_massiliensis_MS3.RAST.CDS.5542 or Polynesia_massiliensis_MS3.RAST.CDS.1785 or Polynesia_massiliensis_MS3.RAST.CDS.2239
   Rhea 11683; KEGG R01231; MetaNetX MNXR100384

16. Guanylate Kinase (GMP:ATP) (GK1), EC 2.7.4.8
   ATP + GMP <-> ADP + GDP  (cytoplasm)
   Genes: Polynesia_massiliensis_MS3.RAST.CDS.7181 or Polynesia_massiliensis_MS3.RAST.CDS.3795
   Rhea 20783; KEGG R00332; MetaNetX MNXR100144

17. guanylate kinase (GMPdATP) (GK2), EC 2.7.4.8
   dATP + GMP <-> dADP + GDP  (cytoplasm)
   Genes: Polynesia_massiliensis_MS3.RAST.CDS.7181 or Polynesia_massiliensis_MS3.RAST.CDS.3795
   MetaNetX MNXR69139

18. ATP:AMP Phosphotransferase Ec:2.7.4.11 (r0345)
   ATP + dAMP(2-) <-> ADP + dADP  (cytoplasm)
   Genes: Polynesia_massiliensis_MS3.RAST.CDS.1110
   MetaNetX MNXR68634

19. 5-Nucleotidase (GMP) (NTD9), EC 3.1.3.5
   GMP + H2O -> Guanosine + phosphate  (cytoplasm)
   Genes: Polynesia_massiliensis_MS3.RAST.CDS.2770 or Polynesia_massiliensis_MS3.RAST.CDS.7370 or Polynesia_massiliensis_MS3.RAST.CDS.4304
   Rhea 27717; KEGG R01227; MetaNetX MNXR100381

20. Guanosine ribohydrolase (GNNUC), EC 3.2.2.1
   Guanosine + H2O -> Guanine + D-ribose  (cytoplasm)
   Genes: Polynesia_massiliensis_MS3.RAST.CDS.1414 or Polynesia_massiliensis_MS3.RAST.CDS.1475 or Polynesia_massiliensis_MS3.RAST.CDS.6989
   MetaNetX MNXR69180

21. 5-Nucleotidase (XMP) (NTD10), EC 3.1.3.5
   H2O + Xanthosine 5-phosphate -> phosphate + xanthosine  (cytoplasm)
   Genes: Polynesia_massiliensis_MS3.RAST.CDS.4304 or Polynesia_massiliensis_MS3.RAST.CDS.2770 or Polynesia_massiliensis_MS3.RAST.CDS.7370
   Rhea 28533; KEGG R02719; MetaNetX MNXR102029

22. Purine-Nucleoside Phosphorylase (Xanthosine) (PUNP7), EC 2.4.2.-, 2.4.2.1
   phosphate + xanthosine <-> alpha-D-Ribose 1-phosphate + Xanthine  (cytoplasm)
   Genes: Polynesia_massiliensis_MS3.RAST.CDS.2512 or Polynesia_massiliensis_MS3.RAST.CDS.2379
   Rhea 27641; KEGG R02297; MetaNetX MNXR103349

23. Purine-Nucleoside Phosphorylase (Adenosine) (PUNP1), EC 2.4.2.1
   Adenosine + phosphate <-> Adenine + alpha-D-Ribose 1-phosphate  (cytoplasm)
   Genes: Polynesia_massiliensis_MS3.RAST.CDS.2379 or Polynesia_massiliensis_MS3.RAST.CDS.2512
   Rhea 27645; KEGG R01561; MetaNetX MNXR103343

24. Xanthosine hydrolase (XTSNH), EC 3.2.2.8
   H2O + xanthosine -> D-ribose + Xanthine  (cytoplasm)
   Genes: Polynesia_massiliensis_MS3.RAST.CDS.1414 or Polynesia_massiliensis_MS3.RAST.CDS.1475 or Polynesia_massiliensis_MS3.RAST.CDS.6989
   MetaNetX MNXR70077

25. Inosine hydrolase (INSH), EC 3.2.2.8
   H2O + Inosine -> Hypoxanthine + D-ribose  (cytoplasm)
   Genes: Polynesia_massiliensis_MS3.RAST.CDS.1414 or Polynesia_massiliensis_MS3.RAST.CDS.1475 or Polynesia_massiliensis_MS3.RAST.CDS.6989
   MetaNetX MNXR69281

26. Nucleoside-Diphosphate Kinase (ATP:GDP) (NDPK1), EC 2.7.4.6
   ATP + GDP <-> ADP + GTP  (cytoplasm)
   Rhea 27689; KEGG R00330; MetaNetX MNXR96119

27. Nucleoside-Diphosphate Kinase (ATP:UDP) (NDPK2), EC 2.7.4.6
   ATP + UDP <-> ADP + UTP  (cytoplasm)
   Rhea 25101; KEGG R00156; MetaNetX MNXR101935

28. CTP Synthase (NH3) (CTPS1), EC 6.3.4.2
   ATP + Ammonium + UTP -> ADP + CTP + 2 H+ + phosphate  (cytoplasm)
   Genes: Polynesia_massiliensis_MS3.RAST.CDS.7165
   Rhea 16600; KEGG R00571; MetaNetX MNXR96944

29. dCTP deaminase (DCTPD2), EC 3.5.4.13
   CTP + H2O + H+ -> Ammonium + UTP  (cytoplasm)
   Genes: Polynesia_massiliensis_MS3.RAST.CDS.755
   MetaNetX MNXR82167

30. UTPcytidine 5-phosphotransferase (CYTDK4), EC 2.7.1.48
   Cytidine + UTP -> CMP + H+ + UDP  (cytoplasm)
   Genes: Polynesia_massiliensis_MS3.RAST.CDS.5783
   MetaNetX MNXR73672

31. ribonucleoside-triphosphate reductase (UTP) (RNTR4), EC 1.17.4.2
   Reduced thioredoxin + UTP -> dUTP + H2O + Oxidized thioredoxin  (cytoplasm)
   Genes: Polynesia_massiliensis_MS3.RAST.CDS.4437 or Polynesia_massiliensis_MS3.RAST.CDS.2529
   KEGG R02023; MetaNetX MNXR104079

32. ribonucleoside-triphosphate reductase (CTP) (RNTR3), EC 1.17.4.2
   CTP + Reduced thioredoxin -> dCTP + H2O + Oxidized thioredoxin  (cytoplasm)
   Genes: Polynesia_massiliensis_MS3.RAST.CDS.4437 or Polynesia_massiliensis_MS3.RAST.CDS.2529
   KEGG R02022; MetaNetX MNXR104076

33. dCTP deaminase (DCTPD), EC 3.5.4.13
   dCTP + H2O + H+ -> dUTP + Ammonium  (cytoplasm)
   Genes: Polynesia_massiliensis_MS3.RAST.CDS.755
   Rhea 22683; KEGG R02325; MetaNetX MNXR97201

34. 5-Nucleotidase (dAMP) (NTD6), EC 3.1.3.5, 3.1.3.89
   dAMP(2-) + H2O -> 2-deoxyadenosine + phosphate  (cytoplasm)
   Genes: Polynesia_massiliensis_MS3.RAST.CDS.7370 or Polynesia_massiliensis_MS3.RAST.CDS.2770 or Polynesia_massiliensis_MS3.RAST.CDS.4304
   Rhea 29374; KEGG R02088; MetaNetX MNXR102036

35. 5-Nucleotidase (AMP) (NTD7), EC 3.1.3.5
   AMP + H2O -> Adenosine + phosphate  (cytoplasm)
   Genes: Polynesia_massiliensis_MS3.RAST.CDS.4304 or Polynesia_massiliensis_MS3.RAST.CDS.2770 or Polynesia_massiliensis_MS3.RAST.CDS.7370
   Rhea 29378; KEGG R00183; MetaNetX MNXR102037

36. 5-Nucleotidase (dGMP) (NTD8), EC 3.1.3.5, 3.1.3.89
   dGMP + H2O -> Deoxyguanosine + phosphate  (cytoplasm)
   Genes: Polynesia_massiliensis_MS3.RAST.CDS.2770 or Polynesia_massiliensis_MS3.RAST.CDS.7370 or Polynesia_massiliensis_MS3.RAST.CDS.4304
   Rhea 29382; KEGG R01968; MetaNetX MNXR102038

37. Ribonucleoside-Diphosphate Reductase (ADP) (RNDR1), EC 1.17.4.1
   ADP + Reduced thioredoxin -> dADP + H2O + Oxidized thioredoxin  (cytoplasm)
   Genes: Polynesia_massiliensis_MS3.RAST.CDS.3815 or Polynesia_massiliensis_MS3.RAST.CDS.3814
   KEGG R02017; MetaNetX MNXR104060

38. Ribonucleoside-Diphosphate Reductase (GDP) (RNDR2), EC 1.17.4.1
   GDP + Reduced thioredoxin -> dGDP + H2O + Oxidized thioredoxin  (cytoplasm)
   Genes: Polynesia_massiliensis_MS3.RAST.CDS.3815 or Polynesia_massiliensis_MS3.RAST.CDS.3814
   KEGG R02019; MetaNetX MNXR104062

39. Ribonucleoside-Diphosphate Reductase (UDP) (RNDR4), EC 1.17.4.1
   Reduced thioredoxin + UDP -> dUDP + H2O + Oxidized thioredoxin  (cytoplasm)
   Genes: Polynesia_massiliensis_MS3.RAST.CDS.3815 or Polynesia_massiliensis_MS3.RAST.CDS.3814
   KEGG R02018; MetaNetX MNXR104066

40. ribonucleoside-triphosphate reductase (ATP) (RNTR1), EC 1.17.4.2
   ATP + Reduced thioredoxin -> dATP + H2O + Oxidized thioredoxin  (cytoplasm)
   Genes: Polynesia_massiliensis_MS3.RAST.CDS.2529 or Polynesia_massiliensis_MS3.RAST.CDS.4437
   KEGG R02014; MetaNetX MNXR104070

41. ribonucleoside-triphosphate reductase (GTP) (RNTR2), EC 1.17.4.2
   GTP + Reduced thioredoxin -> dGTP + H2O + Oxidized thioredoxin  (cytoplasm)
   Genes: Polynesia_massiliensis_MS3.RAST.CDS.4437 or Polynesia_massiliensis_MS3.RAST.CDS.2529
   KEGG R02020; MetaNetX MNXR104073

42. Nucleoside triphosphate tripolyhydrolase (NTPTP1), EC 3.1.5.1
   dGTP + H2O -> Deoxyguanosine + triphosphate(5-)  (cytoplasm)
   Genes: Polynesia_massiliensis_MS3.RAST.CDS.5788 or Polynesia_massiliensis_MS3.RAST.CDS.1521 or Polynesia_massiliensis_MS3.RAST.CDS.6821
   MetaNetX MNXR69563

43. adenylate kinase (Inorganic triphosphate) (ADK2), EC 2.7.4.3
   AMP + triphosphate(5-) <-> ADP + Diphosphate  (cytoplasm)
   Genes: Polynesia_massiliensis_MS3.RAST.CDS.1110
   MetaNetX MNXR480

44. Thymidylate Synthase (TMDS), EC 2.1.1.45
   dUMP + 5,10-Methylenetetrahydrofolate -> 7,8-Dihydrofolate + dTMP  (cytoplasm)
   Genes: Polynesia_massiliensis_MS3.RAST.CDS.353
   KEGG R02101; MetaNetX MNXR104889

45. DTMP Kinase (DTMPK), EC 2.7.4.12, 2.7.4.13, 2.7.4.9
   ATP + dTMP -> ADP + dTDP  (cytoplasm)
   Rhea 13520; KEGG R02094; MetaNetX MNXR97804

46. Nucleoside-Diphosphate Kinase (ATP:dTDP) (NDPK4), EC 2.7.4.6
   ATP + dTDP <-> ADP + dTTP  (cytoplasm)
   Rhea 27685; KEGG R02093; MetaNetX MNXR101937

47. UMP Kinase (UMPK), EC 2.7.4.14, 2.7.4.22, 2.7.4.4
   ATP + UMP <-> ADP + UDP  (cytoplasm)
   KEGG R00158; MetaNetX MNXR105118

Genes: Polynesia_massiliensis_MS3.RAST.CDS.1110, Polynesia_massiliensis_MS3.RAST.CDS.6081, Polynesia_massiliensis_MS3.RAST.CDS.479, Polynesia_massiliensis_MS3.RAST.CDS.4500, Polynesia_massiliensis_MS3.RAST.CDS.6810, Polynesia_massiliensis_MS3.RAST.CDS.2633, Polynesia_massiliensis_MS3.RAST.CDS.7165, Polynesia_massiliensis_MS3.RAST.CDS.5783, Polynesia_massiliensis_MS3.RAST.CDS.3875, Polynesia_massiliensis_MS3.RAST.CDS.3219, Polynesia_massiliensis_MS3.RAST.CDS.3674, Polynesia_massiliensis_MS3.RAST.CDS.427, Polynesia_massiliensis_MS3.RAST.CDS.5143, Polynesia_massiliensis_MS3.RAST.CDS.2470, Polynesia_massiliensis_MS3.RAST.CDS.5966, Polynesia_massiliensis_MS3.RAST.CDS.5144, Polynesia_massiliensis_MS3.RAST.CDS.6044, Polynesia_massiliensis_MS3.RAST.CDS.6351, Polynesia_massiliensis_MS3.RAST.CDS.755, Polynesia_massiliensis_MS3.RAST.CDS.7181, Polynesia_massiliensis_MS3.RAST.CDS.3795, Polynesia_massiliensis_MS3.RAST.CDS.2512, Polynesia_massiliensis_MS3.RAST.CDS.2379, Polynesia_massiliensis_MS3.RAST.CDS.5542, Polynesia_massiliensis_MS3.RAST.CDS.1785, Polynesia_massiliensis_MS3.RAST.CDS.2239, Polynesia_massiliensis_MS3.RAST.CDS.1414, Polynesia_massiliensis_MS3.RAST.CDS.1475, Polynesia_massiliensis_MS3.RAST.CDS.6989, Polynesia_massiliensis_MS3.RAST.CDS.5145, Polynesia_massiliensis_MS3.RAST.CDS.5153, Polynesia_massiliensis_MS3.RAST.CDS.5599, Polynesia_massiliensis_MS3.RAST.CDS.4304, Polynesia_massiliensis_MS3.RAST.CDS.2770, Polynesia_massiliensis_MS3.RAST.CDS.7370, Polynesia_massiliensis_MS3.RAST.CDS.5788, Polynesia_massiliensis_MS3.RAST.CDS.1521, Polynesia_massiliensis_MS3.RAST.CDS.6821, Polynesia_massiliensis_MS3.RAST.CDS.3815, Polynesia_massiliensis_MS3.RAST.CDS.3814, Polynesia_massiliensis_MS3.RAST.CDS.2529, Polynesia_massiliensis_MS3.RAST.CDS.4437, Polynesia_massiliensis_MS3.RAST.CDS.353